Carbohydrate-active enzymes of one genome, by CAZy family (JGI protein ids).
Glycoside Hydrolases (GH) in 265 proteins; GlycosylTransferases (GT) in 110 proteins; Polysaccharide Lyases (PL) in 5 proteins; Carbohydrate Esterases (CE) in 37 proteins; Auxiliary Activitys (AA) in 121 proteins; Carbohydrate-Binding Modules (CBM) in 61 proteins

GH1
  859440
GH2
  847463
  635549
  803412
  835472
  652163
  719504
  647481
  635188
  639249
GH3
  811870
  652803
  650345
  856115
  640201
  632608
  412857
  729470
  737283
  706523
  118544
  636288
GH5
  632775
  445067
  682194
  671101
  738309
  349790
  729237
  815964
  674673
  877158
  336016
  419035
  718117
  742233
  677035
  672381
  650975
GH6
  699229
  652179
GH7
  800450
  631131
  367129
  783284
  813725
  780002
  423430
  368368
  676083
  601022
  868246
GH7+CBM1
  646148
GH10
  633642
  737939
  192553
  787814
  639416
GH10+CBM1
  649117
GH11
  752561
  744676
  635103
  827983
  799740
GH11+CBM1
  812276
GH12
  647450
  827943
GH13
  630849
  655608
  337509
  756766
  831571
  446172
  640626
GH13+CBM20
  657362
GH13+GH133
  635298
GH13+GT5
  650858
  671602
  714278
  841906
  781587
GH15
  657131
GH15+CBM20
  754279
  777676
GH16
  745093
  597794
  511900
  695708
  740478
  737743
  737731
  619061
  640726
  54437
  645452
  748757
  604866
  641957
  641237
  757487
  636614
  640818
GH16+CBM1
  652181
GH17
  627616
  811984
  757293
  659204
  315991
GH18
  753483
  741013
  751192
  639580
  672995
  718882
  677116
  47045
  64086
  675641
GH18+CBM1
  642586
GH18+CBM18
  73972
GH20
  632340
GH24
  782724
GH25
  868143
GH28
  637858
  850202
  746999
  649928
GH30
  739627
  800874
  649172
  680562
  625318
  749458
GH31
  640291
  709874
  737491
  638482
  782148
  646056
GH35
  672210
GH36
  302588
  746870
GH37
  737427
  118076
GH38
  635031
GH43
  747039
  769137
  290156
  446517
  738642
  741588
GH43+CBM35
  669575
  814088
GH43+CBM66
  696697
GH43+CBM91
  828134
  787490
GH43+CBMnc
  786255
GH45
  642228
  682171
  633567
GH45+CBM1
  745231
GH47
  649319
  419011
  753140
  634640
  694904
  655964
  744018
  736944
  632853
  810664
GH51
  623533
  783179
GH53
  864545
GH55
  671326
  679177
  679480
  635924
  741478
  171833
  302686
GH62
  738347
  743214
  647026
GH63
  636486
  773123
GH64
  695256
  772204
GH67
  646710
GH71
  646899
  782529
  742754
GH71+CBM24
  649562
GH71+CBM24+CBM24
  754459
GH72
  743659
  638325
  749427
  743767
GH72+CBM43
  847175
GH75
  743219
  816819
  783142
GH76
  700064
  736547
  348005
  671750
  534613
  648614
  779464
  642421
  333445
  738054
  659743
GH78
  156562
  652064
GH79
  642645
  648451
  634534
GH81
  653902
GH92
  197530
  652794
GH93
  754593
  335841
  669380
GH94
  677654
GH105
  654398
  650057
GH114
  643508
  745263
GH115
  649388
  638600
GH125
  678906
  673895
  629073
  619173
GH128
  728239
  675147
  703498
  757595
GH131
  771196
GH131+CBM1
  442614
GH132
  630944
  642592
GH135
  632379
  753466
GH152
  632324
GH154
  799835
GHnc
  691020
  67452
  727052
  752413
  656140
  657487
  638993
  737375
  670846
  460399
  744240
  829792
  753291
GT1
  743570
  670790
  723817
  700265
  649079
  716791
  492475
  644178
  630964
  744005
  652539
  740022
  635829
  649293
GT2
  741089
  657615
  691311
  324725
  741179
  747469
  778712
  647910
  712274
  671045
  172207
  757623
  512717
  759116
GT3
  150596
GT4
  680409
  750685
  753454
  450453
  875320
  808046
  787683
GT8
  632562
  737815
  639303
GT15
  672750
  743019
  700133
  520151
GT17
  737114
GT20
  358760
  651935
  635136
GT21
  738317
GT22
  670279
  705269
  699779
  641753
GT24
  649800
GT31
  650628
  604649
  659997
GT32
  146820
  39067
  744982
  659496
  776468
  595862
GT33
  739313
GT34
  658592
  654769
GT35
  526595
GT39
  655902
  658596
  709108
GT41
  738656
GT48
  677515
GT50
  718895
GT55
  659023
GT57
  704265
  736851
GT58
  757948
GT59
  673708
GT62
  746782
  641581
  636716
GT64
  262631
GT66
  686347
GT69
  804237
  786034
  699701
GT71
  648311
GT76
  600808
GT90
  393832
  773308
  783225
  746148
GT139
  654036
GTnc
  821307
  596577
  743303
  746773
  764213
  639280
  699895
  632385
  146874
  628856
  779384
  648000
  669542
PL1
  735142
PL4
  859815
  658541
PL7
  753100
PL42
  691320
CE1
  755842
  647678
  861519
  642808
  655856
  744118
  813395
CE1+CBM1
  635268
CE3
  645206
  669534
  841178
  741466
  729083
CE4
  742055
  740598
  648479
  744547
CE5
  758782
  264529
  641082
  644527
  643349
  640486
CE5+CBM1
  648397
CE8
  743028
CE9
  754773
CE12
  854297
CE15
  842029
  651557
CE16
  725012
  660162
CEnc
  751261
AA1
  776098
  653070
  185001
  757697
  742806
  677004
  640702
  737770
  81096
  650620
  641796
  677308
  854178
  719375
  675081
  780913
  682589
  654151
  680308
  768358
  35946
AA2
  631886
  635723
AA3
  851573
  795721
  741514
  743340
  639795
  650893
  762965
  680753
  780734
  641989
  637172
  806766
  729018
  753700
  669454
  743389
  529321
  740761
  757171
  678194
  814533
  739644
  771593
  802571
  740867
AA4
  800119
  868042
  648134
  710902
AA5
  811769
  56531
AA6
  94271
AA7
  639723
  657731
  755358
  720658
AA8
  709347
  653749
  651469
  620902
  706196
  625869
  634955
AA8+AA3
  742846
AA8+AA3+CBM1
  645658
AA8+CBM50
  334690
AA9
  681990
  180163
  638544
  403891
  778540
  600693
  867588
  829548
  334706
  627198
  403893
  750556
  676064
  646228
  36840
  138922
  786253
  738186
  647168
  649550
  776280
  751383
  744010
  734008
  643084
  837180
  649784
  750999
AA9+CBM1
  639261
  811963
  737647
  741927
  778497
  647812
AA11
  639883
  755179
  653437
  655767
  640227
  598933
AA12
  679002
  614112
  636277
  779770
  673301
AA13+CBM20
  725755
AA14
  340273
AA16
  641460
  310140
CBM1
  870692
  757421
CBM1+CE15
  748950
CBM1+CE16
  612124
CBM1+GH5
  75141
CBM18
  786971
  643888
CBM18+CBM18+CBM18
  658238
CBM18+CBM18+GH18
  675258
CBM18+CE4
  865633
CBM18+CE4+CBM18
  674109
CBM21
  645834
  629781
CBM35+GH26
  649764
CBM48
  634364
CBM48+GH13
  680255
CBM50
  293818
  641927
  678259
  673946
  683087
CBM50+CBM18
  750670
CBM50+CBM50
  632159
  775514
CBM52
  678638
CBM87+CE18
  7065
CBMnc
  645345
  639171
CBMnc+AA5
  640088

Name of this entry: Lasiosphaeria miniovina SMH2392-1A v1.0 (Lasmin1).